AMP biosynthesis via salvage pathway in Exidia glandulosa HHB12029

Class: Purine metabolism. Proteins placed by automatic annotation (unreviewed entries).

Sub-pathway: AMP from adenine
Step 1 of 1: adenine phosphoribosyltransferase (EC 2.4.2.7). Genes: EXIGLDRAFT_709487 (A0A165QRF9)
  AMP + diphosphate = 5-phospho-alpha-D-ribose 1-diphosphate + adenine [RHEA:16609]

Sub-pathway: AMP from adenosine
Step 1 of 1: adenosine kinase (EC 2.7.1.20). Genes: EXIGLDRAFT_654147 (A0A165DUL3)
  adenosine + ATP = AMP + ADP + H(+) [RHEA:20824]
